Polypeptide chain elongation in Rhizobium pisi

Class: Protein biosynthesis. Proteins placed by automatic annotation (unreviewed entries).

Other members. Genes: efp (FHS26_002923, A0A3R9BJU7)
